Menaquinone biosynthesis in Nitrosospira briensis

Class: Quinol/quinone metabolism. Proteins placed by automatic annotation (unreviewed entries).

Sub-pathway: menaquinol from 1,4-dihydroxy-2-naphthoate
Step 2 of 2: demethylmenaquinone methyltransferase (EC 2.1.1.163); 2-methoxy-6-polyprenyl-1,4-benzoquinol methylase (EC 2.1.1.201). Genes: ubiE (SAMN05216386_2112, A0A1I5CRZ6)
  a 2-demethylmenaquinol + S-adenosyl-L-methionine = a menaquinol + S-adenosyl-L-homocysteine + H(+) [RHEA:42640]
  a 2-methoxy-6-(all-trans-polyprenyl)benzene-1,4-diol + S-adenosyl-L-methionine = a 5-methoxy-2-methyl-3-(all-trans-polyprenyl)benzene-1,4-diol + S-adenosyl-L-homocysteine + H(+) [RHEA:28286]
